Organism: Zoysia japonica ssp. nagirizaki
Source: MapMan bin assignment (PLAZA 5.0)

Subgroup 1 (28):
Zjn_sc00003.1.g05540.1.sm.mkhc, Zjn_sc00003.1.g09820.1.sm.mkhc, Zjn_sc00006.1.g01810.1.sm.mkhc, Zjn_sc00006.1.g03770.1.sm.mkhc, Zjn_sc00007.1.g00740.1.sm.mkhc, Zjn_sc00007.1.g02060.1.sm.mkhc, Zjn_sc00008.1.g03680.1.sm.mkhc, Zjn_sc00008.1.g08660.1.sm.mkhc, Zjn_sc00013.1.g07730.1.sm.mkhc, Zjn_sc00018.1.g01150.1.sm.mkhc, Zjn_sc00021.1.g00880.1.sm.mkhc, Zjn_sc00022.1.g06780.1.am.mkhc, Zjn_sc00023.1.g04650.1.cf.mkhc, Zjn_sc00023.1.g06150.1.am.mkhc, Zjn_sc00034.1.g04130.1.sm.mkhc, Zjn_sc00037.1.g03730.1.sm.mkhc, Zjn_sc00037.1.g03960.1.sm.mk, Zjn_sc00040.1.g01200.1.sm.mkhc, Zjn_sc00051.1.g01810.1.am.mkhc, Zjn_sc00051.1.g01900.1.sm.mkhc, Zjn_sc00066.1.g00530.1.sm.mkhc, Zjn_sc00066.1.g00710.1.am.mkhc, Zjn_sc00078.1.g03350.1.am.mkhc, Zjn_sc00088.1.g00870.1.sm.mkhc, Zjn_sc00099.1.g00420.1.sm.mkhc,
Zjn_sc00099.1.g00530.1.sm.mkhc, Zjn_sc00104.1.g00700.1.am.mkhc, Zjn_sc01402.1.g00010.1.am.mkhc

SUMO (2):
Zjn_sc00066.1.g01060.1.sm.mkhc, Zjn_sc00007.1.g01150.1.sm.mkhc

RUB (14):
Zjn_sc00112.1.g00470.1.sm.mk, Zjn_sc00066.1.g00530.1.sm.mkhc, Zjn_sc00026.1.g02260.1.sm.mkhc, Zjn_sc00002.1.g16850.1.sm.mkhc, Zjn_sc00022.1.g06780.1.am.mkhc, Zjn_sc00006.1.g03300.1.sm.mkhc, Zjn_sc00058.1.g02800.1.sm.mkhc, Zjn_sc00023.1.g05160.1.am.mkhc, Zjn_sc00063.1.g03190.1.sm.mkhc, Zjn_sc00106.1.g00070.1.am.mkhc, Zjn_sc00078.1.g03350.1.am.mkhc, Zjn_sc00043.1.g03020.1.sm.mkhc, Zjn_sc00060.1.g01510.1.sm.mkhc, Zjn_sc00003.1.g14720.1.am.mkhc

UFM (1):
Zjn_sc00048.1.g01180.1.sm.mkhc

MapMan bin: Protein homeostasis > ubiquitin-proteasome system > ubiquitin-fold protein deconjugation
Identifier: 19.2.3
Parent bin: Protein homeostasis > ubiquitin-proteasome system
Child terms with annotated genes: Protein homeostasis > ubiquitin-proteasome system > ubiquitin-fold protein deconjugation > ubiquitin deconjugation (28); Protein homeostasis > ubiquitin-proteasome system > ubiquitin-fold protein deconjugation > SUMO deconjugation (2); Protein homeostasis > ubiquitin-proteasome system > ubiquitin-fold protein deconjugation > RUB deconjugation (14); Protein homeostasis > ubiquitin-proteasome system > ubiquitin-fold protein deconjugation > UFM deconjugation (1)
